NAD(+) biosynthesis in Marixanthomonas ophiurae

Class: Cofactor biosynthesis. Proteins placed by automatic annotation (unreviewed entries).

Sub-pathway: quinolinate from L-kynurenine
Step 1 of 3: kynurenine 3-monooxygenase (EC 1.14.13.9). Genes: kmo (DZ858_07420, A0A3E1QCK4)
  L-kynurenine + NADPH + O2 + H(+) = 3-hydroxy-L-kynurenine + NADP(+) + H2O [RHEA:20545]
Step 2 of 3: kynureninase (EC 3.7.1.3). Genes: kynU (DZ858_07425, A0A3E1QCI6)
  L-kynurenine + H2O = anthranilate + L-alanine + H(+) [RHEA:16813]
  3-hydroxy-L-kynurenine + H2O = 3-hydroxyanthranilate + L-alanine + H(+) [RHEA:25143]
Step 3 of 3: 3-hydroxyanthranilate 3,4-dioxygenase (EC 1.13.11.6). Genes: nbaC (DZ858_04190, A0A3E1QE74)
  3-hydroxyanthranilate + O2 = (2Z,4Z)-2-amino-3-carboxymuconate 6-semialdehyde [RHEA:17953]

Sub-pathway: nicotinate D-ribonucleotide from quinolinate
Step 1 of 1: nicotinate-nucleotide diphosphorylase (carboxylating) (EC 2.4.2.19). Genes: nadC (DZ858_14695, A0A3E1Q8L6)
  nicotinate beta-D-ribonucleotide + CO2 + diphosphate = quinolinate + 5-phospho-alpha-D-ribose 1-diphosphate + 2 H(+) [RHEA:12733]

Sub-pathway: deamido-NAD(+) from nicotinate D-ribonucleotide
Step 1 of 1: nicotinate-nucleotide adenylyltransferase (EC 2.7.7.18). Genes: nadD (DZ858_04315, A0A3E1QAZ0)
  nicotinate beta-D-ribonucleotide + ATP + H(+) = deamido-NAD(+) + diphosphate [RHEA:22860]

Sub-pathway: NAD(+) from deamido-NAD(+) (ammonia route)
Step 1 of 1: NAD(+) synthase (EC 6.3.1.5). Genes: nadE (DZ858_06935, A0A3E1QCB5)
  deamido-NAD(+) + NH4(+) + ATP = AMP + diphosphate + NAD(+) + H(+) [RHEA:21188]
